Dimethylallyl diphosphate biosynthesis in Methylorubrum rhodinum

Class: Isoprenoid biosynthesis. Proteins placed by automatic annotation (unreviewed entries).

Sub-pathway: dimethylallyl diphosphate from (2E)-4-hydroxy-3-methylbutenyl diphosphate
Step 1 of 1: 4-hydroxy-3-methylbut-2-enyl diphosphate reductase (EC 1.17.7.4). Genes: ispH (HNR00_004886, A0A840ZS22)
  isopentenyl diphosphate + 2 oxidized [2Fe-2S]-[ferredoxin] + H2O = (2E)-4-hydroxy-3-methylbut-2-enyl diphosphate + 2 reduced [2Fe-2S]-[ferredoxin] + 2 H(+) [RHEA:24488]
  dimethylallyl diphosphate + 2 oxidized [2Fe-2S]-[ferredoxin] + H2O = (2E)-4-hydroxy-3-methylbut-2-enyl diphosphate + 2 reduced [2Fe-2S]-[ferredoxin] + 2 H(+) [RHEA:24825]
